AGORA2 Lachnospiraceae nov ERR171274: Citric acid cycle
Organism: Lachnospiraceae nov ERR171274
9 reactions and 14 genes.
Reactions are grouped by the subsystem they have in other AGORA2 strains.

- Citrate → Acetate + Oxaloacetate in the cytoplasm. Citrate Lyase (EC 4.1.3.6), encoded by ERR171274.contigs.RAST.CDS.48 or ERR171274.contigs.RAST.CDS.2102 or ERR171274.contigs.RAST.CDS.1001 or ERR171274.contigs.RAST.CDS.2103 or ERR171274.contigs.RAST.CDS.995 or ERR171274.contigs.RAST.CDS.49 or ERR171274.contigs.RAST.CDS.47 or ERR171274.contigs.RAST.CDS.2101 or ERR171274.contigs.RAST.CDS.1000.
- ATP + Oxaloacetate ⇌ ADP + CO2 + Phosphoenolpyruvate in the cytoplasm. phosphoenolpyruvate carboxykinase (EC 4.1.1.49), encoded by ERR171274.contigs.RAST.CDS.4067.
- ATP + Bicarbonate + Pyruvate → ADP + H+ + Oxaloacetate + phosphate in the cytoplasm. pyruvate carboxylase (EC 6.4.1.1), encoded by ERR171274.contigs.RAST.CDS.2451.
- Fumarate + Menaquinol 8 → Menaquinone 8 + Succinate in the cytoplasm. fumarate reductase (EC 1.3.99.1), encoded by unknown genes and ERR171274.contigs.RAST.CDS.2935 and unknown gene.
- FAD + Succinate ⇌ FADH2 + Fumarate in the cytoplasm. succinate dehydrogenase (EC 1.3.5.2), encoded by ERR171274.contigs.RAST.CDS.2935.
- 2-Demethylmenaquinol 8 + Fumarate → 2-Demethylmenaquinone 8 + Succinate in the cytoplasm. fumarate reductase (EC 1.3.99.1), encoded by unknown genes and ERR171274.contigs.RAST.CDS.2935 and unknown gene.
- Ubiquinone-8 + Succinate → Fumarate + Ubiquinol-8 in the cytoplasm. succinate dehydrogenase (irreversible) (EC 1.3.5.2), encoded by unknown genes and ERR171274.contigs.RAST.CDS.2935 and unknown genes.
- Fumarate + Ubiquinol-8 → Ubiquinone-8 + Succinate in the cytoplasm. fumarate reductase (EC 1.3.99.1), no gene assigned.
- Fumarate + H2O ⇌ L-malate in the cytoplasm. Fumarase (EC 4.2.1.2), encoded by ERR171274.contigs.RAST.CDS.2025 or ERR171274.contigs.RAST.CDS.2024.

Genes: ERR171274.contigs.RAST.CDS.48, ERR171274.contigs.RAST.CDS.2102, ERR171274.contigs.RAST.CDS.1001, ERR171274.contigs.RAST.CDS.2103, ERR171274.contigs.RAST.CDS.995, ERR171274.contigs.RAST.CDS.49, ERR171274.contigs.RAST.CDS.47, ERR171274.contigs.RAST.CDS.2101, ERR171274.contigs.RAST.CDS.1000, ERR171274.contigs.RAST.CDS.2935, ERR171274.contigs.RAST.CDS.2025, ERR171274.contigs.RAST.CDS.2024, ERR171274.contigs.RAST.CDS.2451, ERR171274.contigs.RAST.CDS.4067